Organism: Vreelandella aquamarina. Proteins placed by automatic annotation (unreviewed entries).

Sub-pathway: D-glyceraldehyde 3-phosphate and glycerone phosphate from D-glucose
Step 2 of 4: glucose-6-phosphate isomerase (EC 5.3.1.9). Genes: pgi_1 (HMEPL2_01300, A0A0D7UXM3), pgi_2 (HMEPL2_09970, A0A6F8X8T5)
  alpha-D-glucose 6-phosphate = beta-D-fructose 6-phosphate [RHEA:11816]
Step 3 of 4: diphosphate--fructose-6-phosphate 1-phosphotransferase (EC 2.7.1.90). Genes: pfp (HMEPL2_03930, A0A0D7V4L2)
  beta-D-fructose 6-phosphate + diphosphate = beta-D-fructose 1,6-bisphosphate + phosphate + H(+) [RHEA:13613]
Step 4 of 4: fructose-bisphosphate aldolase (EC 4.1.2.13). Genes: fba (HMEPL2_25070, A0A1N6E0V2)
  beta-D-fructose 1,6-bisphosphate = D-glyceraldehyde 3-phosphate + dihydroxyacetone phosphate [RHEA:14729]

Sub-pathway: D-glyceraldehyde 3-phosphate from glycerone phosphate
Step 1 of 1: triose-phosphate isomerase (EC 5.3.1.1). Genes: tpiA (HMEPL2_27640, A0A1N6IMV3)
  D-glyceraldehyde 3-phosphate = dihydroxyacetone phosphate [RHEA:18585]

Sub-pathway: pyruvate from D-glyceraldehyde 3-phosphate
Step 2 of 5: phosphoglycerate kinase (EC 2.7.2.3). Genes: pgk (HMEPL2_25080, A0A6F8XGA9)
  (2R)-3-phosphoglycerate + ATP = (2R)-3-phospho-glyceroyl phosphate + ADP [RHEA:14801]
Step 3 of 5: phosphoglycerate mutase (2,3-diphosphoglycerate-dependent) (EC 5.4.2.11); phosphoglycerate mutase (2,3-diphosphoglycerate-independent) (EC 5.4.2.12). Genes: gpmI (HMEPL2_24910, A0A6F8SP91)
  (2R)-2-phosphoglycerate = (2R)-3-phosphoglycerate [RHEA:15901]
Step 4 of 5: phosphopyruvate hydratase (EC 4.2.1.11). Genes: eno (HMEPL2_32770, A0A0D7UYP3)
  (2R)-2-phosphoglycerate = phosphoenolpyruvate + H2O [RHEA:10164]
Step 5 of 5: pyruvate kinase (EC 2.7.1.40). Genes: pykA_2 (HMEPL2_15570, A0A6F8SWU3), pykA_1 (HMEPL2_01360, A0A6F8X7Y4)
  pyruvate + ATP = phosphoenolpyruvate + ADP + H(+) [RHEA:18157]

Pathway: glycolysis (carbohydrate degradation) in Vreelandella aquamarina.
